# Protein export - Staphylococcus cohnii
KEGG pathway scoh03060
Organism: Staphylococcus cohnii (Prokaryotes > Bacteria > Bacilli > Staphylococcus)
Genes are placed on KEGG's reference pathway by orthology. The organism may not use every step.
Only part of this genome's gene assignments is listed here.
Class: Genetic Information Processing > Folding, sorting and degradation

[Genes]
  ffs (BZ166_03430): signal recognition particle 4.5S RNA [K01983]
